Pathway: Riboflavin metabolism - Aquirufa antheringensis
KEGG pathway aanh00740
Organism: Aquirufa antheringensis (Prokaryotes > Bacteria > Bacteroidota > Aquirufa)
Derived from the reference map by orthology, which does not show that the pathway is active here.
Class: Metabolism > Metabolism of cofactors and vitamins

Riboflavin biosynthesis, plants and bacteria, GTP => riboflavin/FMN/FAD (module M00125, partly present):
1) GTP => 2,5-Diamino-6-(5-phospho-D-ribosylamino)pyrimidin-4(3H)-one. GTP + 4 H2O <=> Formate + 2,5-Diamino-6-(5-phospho-D-ribosylamino)pyrimidin-4(3H)-one + 2 Orthophosphate (R00425, EC 3.5.4.25). Catalysed by 3,4-dihydroxy 2-butanone 4-phosphate synthase / GTP cyclohydrolase II: G9X63_03480.
2) 2,5-Diamino-6-(5-phospho-D-ribosylamino)pyrimidin-4(3H)-one => 5-Amino-6-(5'-phosphoribosylamino)uracil. 2,5-Diamino-6-(5-phospho-D-ribosylamino)pyrimidin-4(3H)-one + H2O <=> 5-Amino-6-(5'-phosphoribosylamino)uracil + Ammonia (R03459, EC 3.5.4.26). Catalysed by diaminohydroxyphosphoribosylaminopyrimidine deaminase / 5-amino-6-(5-phosphoribosylamino)uracil reductase: ribD (G9X63_06315).
3) 5-Amino-6-(5'-phosphoribosylamino)uracil => 5-Amino-6-(5'-phospho-D-ribitylamino)uracil. 5-Amino-6-(5'-phospho-D-ribitylamino)uracil + NADP+ <=> 5-Amino-6-(5'-phosphoribosylamino)uracil + NADPH + H+ (R03458, EC 1.1.1.193). Catalysed by diaminohydroxyphosphoribosylaminopyrimidine deaminase / 5-amino-6-(5-phosphoribosylamino)uracil reductase: ribD.
4) 5-Amino-6-(5'-phospho-D-ribitylamino)uracil => 5-Amino-6-(1-D-ribitylamino)uracil. Reaction R07280. No gene is listed for this step.
5) New starting compound: D-Ribulose 5-phosphate => L-3,4-Dihydroxybutan-2-one 4-phosphate. D-Ribulose 5-phosphate <=> L-3,4-Dihydroxybutan-2-one 4-phosphate + Formate (R07281, EC 4.1.99.12). Catalysed by 3,4-dihydroxy 2-butanone 4-phosphate synthase / GTP cyclohydrolase II: G9X63_03480.
6) 5-Amino-6-(1-D-ribitylamino)uracil + L-3,4-Dihydroxybutan-2-one 4-phosphate => 6,7-Dimethyl-8-(D-ribityl)lumazine. 5-Amino-6-(1-D-ribitylamino)uracil + L-3,4-Dihydroxybutan-2-one 4-phosphate <=> 6,7-Dimethyl-8-(D-ribityl)lumazine + 2 H2O + Orthophosphate (R04457, EC 2.5.1.78). Catalysed by 6,7-dimethyl-8-ribityllumazine synthase: G9X63_06935.
7) 6,7-Dimethyl-8-(D-ribityl)lumazine => Riboflavin. 2 6,7-Dimethyl-8-(D-ribityl)lumazine <=> Riboflavin + 5-Amino-6-(1-D-ribitylamino)uracil (R00066, EC 2.5.1.9). Catalysed by riboflavin synthase: G9X63_07890.
8) Riboflavin => FMN. Reaction R00549. No gene is listed for this step.
9) FMN => FAD. Reaction R00161. No gene is listed for this step.
